Pathway: Mannose type O-glycan biosynthesis - Hemitrygon akajei (red stingray)
KEGG pathway haka00515
Organism: Hemitrygon akajei (red stingray) (Eukaryotes > Animals > other Vertebrates > Cartilaginous fishes)
Derived from the reference map by orthology, which does not show that the pathway is active here.
Class: Metabolism > Glycan biosynthesis and metabolism

[O-glycan biosynthesis, mannose type (core M3) (module M00872, complete in this genome)]
Step 1: Dolichyl phosphate D-mannose + [Protein]-L-serine => (Man)1 (Ser/Thr)1. Dolichyl phosphate D-mannose + [Protein]-L-serine <=> Dolichyl phosphate + G13027 (R07620, EC 2.4.1.109). Catalysed by dolichyl-phosphate-mannose-protein mannosyltransferase: pomt2 (140724690), pomt1 (140731116).
Step 2: (Man)1 (Ser/Thr)1 => (GlcNAc)1 (Man)1 (Ser/Thr)1. UDP-N-acetyl-D-glucosamine + G13027 <=> UDP + G13087 (R11407, EC 2.4.1.312). Catalysed by protein O-mannose beta-1,4-N-acetylglucosaminyltransferase: pomgnt2 (140729994).
Step 3: (GlcNAc)1 (Man)1 (Ser/Thr)1 => O-mannose core M3. G13087 + UDP-N-acetyl-D-galactosamine <=> O-mannose core M3 + UDP (R12292, EC 2.4.1.313). Catalysed by beta-1,3-N-acetylgalactosaminyltransferase 2: b3galnt2 (140733383).
Step 4: O-mannose core M3 => Phospho-core M3. O-mannose core M3 + ATP <=> Phospho-core M3 + ADP (R12293, EC 2.7.1.183). Catalysed by glycoprotein-mannosyl O6-kinase: pomk (140726329).
Step 5: New starting compound: CTP + D-Ribitol 5-phosphate => CDP-ribitol. CTP + D-Ribitol 5-phosphate <=> Diphosphate + CDP-ribitol (R02921, EC 2.7.7.40). Catalysed by D-ribitol-5-phosphate cytidylyltransferase: crppa (140732033).
Step 6: CDP-ribitol + Phospho-core M3 => (GalNAc)1 (GlcNAc)1 (Man)1 (Rib-ol)1 (P)2 (Ser/Thr)1. Phospho-core M3 + CDP-ribitol <=> G13093 + CMP (R12294, EC 2.7.8.-). Catalysed by fukutin: fktn (140729091).
Step 7: (GalNAc)1 (GlcNAc)1 (Man)1 (Rib-ol)1 (P)2 (Ser/Thr)1 => (GalNAc)1 (GlcNAc)1 (Man)1 (Rib-ol)2 (P)3 (Ser/Thr)1. G13093 + CDP-ribitol <=> G13094 + CMP (R12295, EC 2.7.8.-). Catalysed by fukutin-related protein: fkrp (140716536).
Step 8: (GalNAc)1 (GlcNAc)1 (Man)1 (Rib-ol)2 (P)3 (Ser/Thr)1 => (GalNAc)1 (GlcNAc)1 (Man)1 (Rib-ol)2 (Xyl)1 (P)3 (Ser/Thr)1. UDP-D-xylose + G13094 <=> UDP + G13095 (R12244, EC 2.4.2.61). Catalysed by alpha-dystroglycan beta1,4-xylosyltransferase: rxylt1 (140734580).
Step 9: (GalNAc)1 (GlcNAc)1 (Man)1 (Rib-ol)2 (Xyl)1 (P)3 (Ser/Thr)1 => (GalNAc)1 (GlcA)1 (GlcNAc)1 (Man)1 (Rib-ol)2 (Xyl)1 (P)3 (Ser/Thr)1. G13095 + UDP-D-glucuronate <=> G13096 + UDP (R12296, EC 2.4.1.-). Catalysed by beta-1,4-glucuronyltransferase 1: b4gat1 (140717740).
Step 10: (GalNAc)1 (GlcA)1 (GlcNAc)1 (Man)1 (Rib-ol)2 (Xyl)1 (P)3 (Ser/Thr)1 => (GalNAc)1 (GlcA)1 (GlcNAc)1 (Man)1 (Rib-ol)2 (Xyl)2 (P)3 (Ser/Thr)1. G13096 + UDP-D-xylose <=> G13097 + UDP (R12297, EC 2.4.2.-). Catalysed by glycosyltransferase-like protein LARGE: large1 (140734676).
Step 11: (GalNAc)1 (GlcA)1 (GlcNAc)1 (Man)1 (Rib-ol)2 (Xyl)2 (P)3 (Ser/Thr)1 => (GalNAc)1 (GlcA)2 (GlcNAc)1 (Man)1 (Rib-ol)2 (Xyl)2 (P)3 (Ser/Thr)1. G13097 + UDP-D-glucuronate <=> G13098 + UDP (R12298, EC 2.4.1.-). Catalysed by glycosyltransferase-like protein LARGE: large1.

[Further reactions]
* (Man)1 (Ser/Thr)1 => (GlcNAc)1 (Man)1 (Ser/Thr)1. UDP-N-acetyl-D-glucosamine + G13027 <=> UDP + G13026 (R07619, EC 2.4.1.-). Catalysed by beta-1,2-N-acetylglucosaminyltransferase: pomgnt1 (140736932).
* (GlcNAc)1 (Man)1 (Ser/Thr)1 => (GlcNAc)2 (Man)1 (Ser/Thr)1. UDP-N-acetyl-D-glucosamine + G13026 <=> UDP + G13028 (R07621, EC 2.4.1.-). Catalysed by mannosyl alpha-1,6-glycoprotein beta-1,6-N-acetyl-glucosaminyltransferase, isozyme B: mgat5b (140714637).

[Other genes on the map]
* 140736843: N-acetyllactosaminide alpha-2,3-sialyltransferase (sialyltransferase 6) [K00781; EC 2.4.3.6]
* 140732851: 4-galactosyl-N-acetylglucosaminide 3-alpha-L-fucosyltransferase 9-like [K03663; EC 2.4.1.152]
* 140733757: 4-galactosyl-N-acetylglucosaminide 3-alpha-L-fucosyltransferase 9-like [K03663; EC 2.4.1.152]
* b4galt2 (140736898): beta-1,4-galactosyltransferase 2 [K07967; EC 2.4.1.22, 2.4.1.90, 2.4.1.38, 2.4.1.-]
* chst10 (140726722): carbohydrate 3-sulfotransferase 10 [K09674; EC 2.8.2.-]
* b3gat2 (140733317): galactosylgalactosylxylosylprotein 3-beta-glucuronosyltransferase 2 [K10157; EC 2.4.1.135]

[Modules complete in this genome]
* O-glycan biosynthesis, mannose type (core M3) (M00872)
